Murein Recycling in Lewinella persica DSM 23188
Subsystem of EMBL GEMs Lewinella persica DSM 23188, a genome-scale metabolic model of Lewinella persica DSM 23188. It holds 25 reactions and 14 genes.
The model file names no subsystems; reactions are grouped by the subsystem or pathway that their identifiers have in BiGG, VMH, KEGG or MetaCyc, so a group may be only a fragment of its pathway.

reaction | equation | compartment | EC | gene rule | PMID
ALAALAD: D-alanine-D-alanine dipeptidase | D-Alanyl-D-alanine + H2O -> 2 D-Alanine | cytosol | 3.4.13.22 | WP_020569581.1 | -
MDDEP3pp: Murein D,D-endopeptidase (murein5px4p) (periplasm) | H2O + Two disacharide linked murein units, pentapeptide crosslinked tetrapeptide (A2pm->D-ala) (middle of chain) -> Two linked disacharide pentapeptide and tetrapeptide murein units (uncrosslinked, middle of chain) | periplasm | - | WP_083926107.1 | -
MDDEP4pp: Murein D,D-endopeptidase (murein4px4px4p) (periplasm) | H2O + Three disacharide linked murein units (tetrapeptide crosslinked tetrapeptide (A2pm->D-ala) & tetrapeptide corsslinked tetrapeptide (A2pm->D-ala)) (middle of chain) -> Three disacharide linked murein units (tetrapeptide crosslinked tetrapeptide (A2pm->D-ala), one uncrosslinked tetrapaptide) (middle of chain) | periplasm | - | WP_083926107.1 | -
MLTGY4pp: Murein lytic transglycosylase (murein4px4p4p) (periplasm) | Three disacharide linked murein units (tetrapeptide crosslinked tetrapeptide (A2pm->D-ala), one uncrosslinked tetrapaptide) (middle of chain) -> N-Acetyl-D-glucosamine(anhydrous)N-Acetylmuramyl-tetrapeptide + Two disacharide linked murein units, tetrapeptide corsslinked tetrapeptide (A2pm->D-ala) (middle of chain) | periplasm | - | WP_020571699.1 | -
AGM4PApp: N-Acetyl-D-glucosamine(anhydrous)N-Acetylmuramyl-tetrapeptide amidase (periplasm) | N-Acetyl-D-glucosamine(anhydrous)N-Acetylmuramyl-tetrapeptide + H2O -> L-alanine-D-glutamate-meso-2,6-diaminoheptanedioate-D-alanine + N-Acetyl-D-glucosamine(anhydrous)N-Acetylmuramic acid | periplasm | - | WP_020569997.1 | -
AGM4Pt2pp: GlcNAc-anhMurNAc tetrapeptide transport in via proton symport (periplasm) | N-Acetyl-D-glucosamine(anhydrous)N-Acetylmuramyl-tetrapeptide [periplasm] + H+ [periplasm] -> N-Acetyl-D-glucosamine(anhydrous)N-Acetylmuramyl-tetrapeptide [cytosol] + H+ [cytosol] | several | - | - | -
AGM4PA: N-Acetyl-D-glucosamine(anhydrous)N-Acetylmuramyl-tetrapeptide amidase | N-Acetyl-D-glucosamine(anhydrous)N-Acetylmuramyl-tetrapeptide + H2O -> L-alanine-D-glutamate-meso-2,6-diaminoheptanedioate-D-alanine + N-Acetyl-D-glucosamine(anhydrous)N-Acetylmuramic acid | cytosol | - | WP_020569997.1 | -
4PCP: Tetrapeptide L,D-carboxypeptidase | L-alanine-D-glutamate-meso-2,6-diaminoheptanedioate-D-alanine + H2O -> L-alanine-D-glutamate-meso-2,6-diaminoheptanedioate + D-Alanine | cytosol | - | WP_020569901.1 | -
UM3PL: UDP-N-acetylmuramate:L-alanyl-gamma-D-glutamyl-meso-diaminopimelate ligase | L-alanine-D-glutamate-meso-2,6-diaminoheptanedioate + ATP + UDP-N-acetylmuramate -> ADP + H+ + Phosphate + UDP-N-acetylmuramoyl-L-alanyl-D-gamma-glutamyl-meso-2,6-diaminopimelate | cytosol | - | - | -
AGMH: N-Acetyl-D-glucosamine(anhydrous)N-Acetylmuramyl beta -1,4-N-acetylglucosaminidase | N-Acetyl-D-glucosamine(anhydrous)N-Acetylmuramic acid + H2O -> N-Acetyl-D-glucosamine + 1,6-anhydrous-N-Acetylmuramate | cytosol | - | - | -
ACGAMK: N-acetylglucosamine kinase | N-Acetyl-D-glucosamine + ATP -> N-Acetyl-D-glucosamine 6-phosphate + ADP + H+ | cytosol | 2.7.1.59 | - | -
ANHMK: 1,6-anhydrous-N-Acetylmuramate kinase | 1,6-anhydrous-N-Acetylmuramate + ATP + H2O -> N-acetylmuramate 6-phosphate + ADP + H+ | cytosol | - | WP_026231838.1 | -
AGM4PCP: N-Acetyl-D-glucosamine(anhydrous)N-Acetylmuramyl-tetrapeptide L,D-carboxypeptidase | N-Acetyl-D-glucosamine(anhydrous)N-Acetylmuramyl-tetrapeptide + H2O -> D-Alanine + N-Acetyl-D-glucosamine(anhydrous)N-Acetylmuramyl-tripeptide | cytosol | - | WP_020569901.1 | -
AGM3PA: N-Acetyl-D-glucosamine(anhydrous)N-Acetylmuramyl-tripeptide amidase | N-Acetyl-D-glucosamine(anhydrous)N-Acetylmuramyl-tripeptide + H2O -> L-alanine-D-glutamate-meso-2,6-diaminoheptanedioate + N-Acetyl-D-glucosamine(anhydrous)N-Acetylmuramic acid | cytosol | - | WP_020569997.1 | -
AGM4PH: N-Acetyl-D-glucosamine(anhydrous)N-Acetylmuramyl-tetrapeptide beta -1,4-N-acetylglucosaminidase | N-Acetyl-D-glucosamine(anhydrous)N-Acetylmuramyl-tetrapeptide + H2O -> N-Acetyl-D-glucosamine + 1,6-anhydrous-N-Acetylmuramyl-tetrapeptide | cytosol | - | - | -
AM4PA: Anhydrous-N-Acetylmuramyl-tetrapeptide amidase | 1,6-anhydrous-N-Acetylmuramyl-tetrapeptide + H2O -> L-alanine-D-glutamate-meso-2,6-diaminoheptanedioate-D-alanine + 1,6-anhydrous-N-Acetylmuramate | cytosol | - | WP_020569997.1 | -
AM4PCP: Anhydrous-N-Acetylmuramyl-tetrapeptide L,D-carboxypeptidase | 1,6-anhydrous-N-Acetylmuramyl-tetrapeptide + H2O -> D-Alanine + 1,6-anhydrous-N-Acetylmuramyl-tripeptide | cytosol | - | WP_020569901.1 | -
AM3PA: Anhydrous-N-Acetylmuramyl-tripeptide amidase | 1,6-anhydrous-N-Acetylmuramyl-tripeptide + H2O -> L-alanine-D-glutamate-meso-2,6-diaminoheptanedioate + 1,6-anhydrous-N-Acetylmuramate | cytosol | - | WP_020569997.1 | -
MDDEP1pp: Murein D,D-endopeptidase (murein4px4p) (periplasm) | H2O + Two disacharide linked murein units, tetrapeptide corsslinked tetrapeptide (A2pm->D-ala) (middle of chain) -> Two linked disacharide tetrapeptide murein units (uncrosslinked, middle of chain) | periplasm | - | WP_083926107.1 | -
MLTGY1pp: Murein lytic transglycosylase (murein4p4p) (periplasm) | Two linked disacharide tetrapeptide murein units (uncrosslinked, middle of chain) -> 2 N-Acetyl-D-glucosamine(anhydrous)N-Acetylmuramyl-tetrapeptide | periplasm | - | WP_020571699.1 | -
MLDEP2pp: Murein L,D-endopeptidase (murein5px3p) (periplasm) | H2O + Two disacharide linked murein units, pentapeptide corsslinked tripeptide (A2pm->A2pm) (middle of chain) -> Two linked disacharide pentapeptide and tripeptide murein units (uncrosslinked, middle of chain) | periplasm | - | WP_020566889.1 or WP_020567391.1 or WP_020568919.1 or WP_020569021.1 or WP_020569643.1 or WP_020569651.1 or WP_020570990.1 or WP_026231586.1 | -
MLTGY2pp: Murein lytic transglycosylase (murein4p3p) (periplasm) | Two linked disacharide tetrapeptide and tripeptide murein units (uncrosslinked, middle of chain) -> N-Acetyl-D-glucosamine(anhydrous)N-Acetylmuramyl-tripeptide + N-Acetyl-D-glucosamine(anhydrous)N-Acetylmuramyl-tetrapeptide | periplasm | - | WP_020571699.1 | -
AGM3PApp: N-Acetyl-D-glucosamine(anhydrous)N-Acetylmuramyl-tripeptide amidase (periplasm) | N-Acetyl-D-glucosamine(anhydrous)N-Acetylmuramyl-tripeptide + H2O -> L-alanine-D-glutamate-meso-2,6-diaminoheptanedioate + N-Acetyl-D-glucosamine(anhydrous)N-Acetylmuramic acid | periplasm | - | WP_020569997.1 | -
AGM3Pt2pp: GlcNAc-anhMurNAc tripeptide transport in via proton symport (periplasm) | N-Acetyl-D-glucosamine(anhydrous)N-Acetylmuramyl-tripeptide [periplasm] + H+ [periplasm] -> N-Acetyl-D-glucosamine(anhydrous)N-Acetylmuramyl-tripeptide [cytosol] + H+ [cytosol] | several | - | - | -
MLTGY3pp: Murein lytic transglycosylase (murein3p3p) (periplasm) | Two linked disacharide tripeptide murein units (uncrosslinked, middle of chain) -> 2 N-Acetyl-D-glucosamine(anhydrous)N-Acetylmuramyl-tripeptide | periplasm | - | WP_020571699.1 | -

Genes: WP_020569901.1, WP_020569997.1, WP_020569581.1, WP_026231838.1, WP_083926107.1, WP_020566889.1, WP_020567391.1, WP_020568919.1, WP_020569021.1, WP_020569643.1, WP_020569651.1, WP_020570990.1, WP_026231586.1, WP_020571699.1